MapMan bin: Protein homeostasis > protein repair
Species: Brassica rapa
Database: MapMan bin assignment (PLAZA 5.0)
Identifier: 19.5
Parent bin: Protein homeostasis
Child terms with annotated genes: Protein homeostasis > protein repair > protein-L-isoaspartate methyltransferase (2)

Protein homeostasis > protein repair > protein-L-isoaspartate methyltransferase (2):
- BraA03t11984Z
- BraA06t25697Z
